7,8-dihydroneopterin triphosphate biosynthesis in Legionella jordanis

Class: Cofactor biosynthesis. Proteins placed by automatic annotation (unreviewed entries).

Sub-pathway: 7,8-dihydroneopterin triphosphate from GTP
Step 1 of 1: GTP cyclohydrolase I (EC 3.5.4.16). Genes: folE (Ljor_2453, A0A0W0VDE1)
  GTP + H2O = 7,8-dihydroneopterin 3'-triphosphate + formate + H(+) [RHEA:17473]
